EMBL GEMs Flavobacterium saccharophilum DSM 1811: Riboflavin metabolism
Organism: Flavobacterium saccharophilum DSM 1811
3 reactions and 3 genes.
The model file names no subsystems; reactions are grouped by the subsystem or pathway that their identifiers have in BiGG, VMH, KEGG or MetaCyc, so a group may be only a fragment of its pathway.

reaction | equation | compartment | EC | gene rule | PMID
ACP1_FMN: ACP1 FMN | FMN + H2O → Phosphate + Riboflavin | cytosol | 3.1.3.2 | WP_072970362.1 | -
GTPCII: GTP cyclohydrolase II | GTP + 3 H2O → Formate + 2 H+ + Diphosphate + 2 5 Diamino 6 hydroxy 4 5 phosphoribosylamino pyrimidine | cytosol | - | WP_086065484.1 | -
DHPPDA: Diaminohydroxyphosphoribosylaminopyrimidine deaminase | H+ + H2O + 2 5 Diamino 6 hydroxy 4 5 phosphoribosylamino pyrimidine → 5-Amino-6-(5'-phosphoribosylamino)uracil + Ammonium | cytosol | - | WP_072973217.1 | -

Genes: WP_072970362.1, WP_072973217.1, WP_086065484.1